Streptomycin biosynthesis - Glycocaulis abyssi
KEGG pathway gaby00521
Organism: Glycocaulis abyssi (Prokaryotes > Bacteria > Alphaproteobacteria > Glycocaulis)
Projected from a reference pathway through KEGG orthologs, so not all of it need apply to this organism.
Only part of this genome's gene assignments is listed here.
Class: Metabolism > Biosynthesis of other secondary metabolites

Streptomycin is an aminocyclitol-aminoglycoside antibiotic produced by Streptomyces griseus. Streptomycin consists of aminocyclitol (streptidine), 6-deoxyhexose (streptose), and N-methyl-L-glucosamine moieties, which are formed by independent biosynthetic pathways. All of the moieties are derived from D-glucose. The streptidine moiety is synthesized via myo-inositol, which is then oxidized at C-1 and transaminated to give scyllo-inosamine. After phosphorylation, the compound is transamidinated by arginine. The same procedure is repeated at the C-3 position. The streptose moiety is made from D-glucose via a dTDP-glucose pathway. The exact biosynthetic route for the N-methyl-L-glucosamine moiety is unknown, though the biosynthetic gene cluster have been proposed.

dTDP-L-Rha biosynthesis, Glc-1P => dTDP-L-Rha (module M00793, complete in this genome)
(1) D-Glucose 1-phosphate => dTDP-glucose. dTTP + D-Glucose 1-phosphate <=> Diphosphate + dTDP-glucose (R02328, EC 2.7.7.24). Catalysed by glucose-1-phosphate thymidylyltransferase: rfbA (AB6B38_13845).
(2) dTDP-glucose => dTDP-4-oxo-6-deoxy-D-glucose. dTDP-glucose <=> dTDP-4-oxo-6-deoxy-D-glucose + H2O (R06513, EC 4.2.1.46). Catalysed by dTDP-glucose 4,6-dehydratase: rfbB (AB6B38_13840).
(3) dTDP-4-oxo-6-deoxy-D-glucose <=> dTDP-4-dehydro-beta-L-rhamnose (R06514, EC 5.1.3.13). Catalysed by dTDP-4-dehydrorhamnose 3,5-epimerase: rfbC (AB6B38_01510).
(4) dTDP-4-dehydro-beta-L-rhamnose => dTDP-L-rhamnose. dTDP-L-rhamnose + NADP+ <=> dTDP-4-dehydro-beta-L-rhamnose + NADPH + H+ (R02777, EC 1.1.1.133). Catalysed by dTDP-4-dehydrorhamnose reductase: rfbD (AB6B38_01515).

Modules complete in this genome
dTDP-L-Rha biosynthesis, Glc-1P => dTDP-L-Rha (M00793)
